UDP-alpha-D-glucuronate biosynthesis in Flavobacterium sandaracinum

Class: Nucleotide-sugar biosynthesis. Proteins placed by automatic annotation (unreviewed entries).

Sub-pathway: UDP-alpha-D-glucuronate from UDP-alpha-D-glucose
Step 1 of 1: UDP-glucose 6-dehydrogenase (EC 1.1.1.22). Genes: E0F91_07565 (A0A4R5CW84)
  UDP-alpha-D-glucose + 2 NAD(+) + H2O = UDP-alpha-D-glucuronate + 2 NADH + 3 H(+) [RHEA:23596]
